ubiquinol-10 biosynthesis (eukaryotic) in Hypericibacter adhaerens
Subsystem of Hypericibacter-adhaerens (paromita98/RECONSTRUCTION-OF-GENOME-SCALE-METABOLIC-MODEL), a genome-scale metabolic model of Hypericibacter adhaerens. It holds 14 reactions and 2 genes.

- S-Adenosyl-L-methionine + 3-Hexaprenyl-4,5-dihydroxybenzoate <=> H+ + S-Adenosyl-homocysteine + 3-Hexaprenyl-4-hydroxy-5-methoxybenzoate in the cytosol. S-adenosyl-L-methionine:3-hexaprenyl-4,5-dihydroxylate O-methyltransferase (EC 2.1.1.114), no gene assigned.
- S-Adenosyl-L-methionine + 3-Demethylubiquinone-9 <=> S-Adenosyl-homocysteine + Ubiquinone-9 in the cytosol. S-adenosyl-L-methionine:2-nonaprenyl-3-methyl-5-hydroxy-6-methoxy-1,4-benzoquinone 3-O-methyltransferase (EC 2.1.1.64), encoded by NZ_CP042582_1_4710571_4711293.
- S-Adenosyl-L-methionine + 2-Octaprenyl-3-methyl-5-hydroxy-6-methoxy-1,4-benzoquinol <=> H+ + S-Adenosyl-homocysteine + Ubiquinol-8 in the cytosol. 5-demethylubiquinone-8 methyltransferase (EC 2.1.1.64), encoded by NZ_CP042582_1_4710571_4711293.
- S-Adenosyl-L-methionine + 2-Octaprenyl-3-methyl-5-hydroxy-6-methoxy-1,4-benzoquinone <=> H+ + S-Adenosyl-homocysteine + Ubiquinone-8 in the cytosol. 3-demethylubiquinone-9 3-o-methyltransferase (EC 2.1.1.64), encoded by NZ_CP042582_1_4710571_4711293.
- S-Adenosyl-L-methionine + 2-Hexaprenyl-3-methyl-5-hydroxy-6-methoxy-1,4-benzoquinone <=> S-Adenosyl-homocysteine + Ubiquinone-6 in the cytosol. S-adenosyl-L-methionine:2-hexaprenyl-3-methyl-5-hydroxy-6-methoxy-1,4-benzoquinone 3-O-methyltransferase (EC 2.1.1.114), no gene assigned.
- S-Adenosyl-L-methionine + 3-Polyprenyl-4,5-dihydroxybenzoate <=> H+ + S-Adenosyl-homocysteine + 3-Polyprenyl-4-hydroxy-5-methoxybenzoate in the cytosol. S-adenosyl-L-methionine:3-Polyprenyl-4,5-dihydroxylate5-O-methyltransferase (EC 2.1.1.114), no gene assigned.
- S-Adenosyl-L-methionine + 2-Polyprenyl-3-methyl-5-hydroxy-6-methoxy-1,4-benzoquinone <=> H+ + S-Adenosyl-homocysteine + Q in the cytosol. R08781 (EC 2.1.1.64), encoded by NZ_CP042582_1_4710571_4711293.
- S-Adenosyl-L-methionine + 2-Hexaprenyl-6-methoxy-1,4-benzoquinone => H+ + S-Adenosyl-homocysteine + 2-Hexaprenyl-3-methyl-6-methoxy-1,4-benzoquinone in the cytosol. rxn03391 (EC 2.1.1.201), encoded by NZ_CP042582_1_5861525_5860770.
- S-Adenosyl-L-methionine + 2-Octaprenyl-6-methoxy-1,4-benzoquinone => H+ + S-Adenosyl-homocysteine + 2-Octaprenyl-3-methyl-6-methoxy-1,4-benzoquinone in the cytosol. rxn03397_c0 (EC 2.1.1.201), encoded by NZ_CP042582_1_5861525_5860770.
- 4-Hydroxybenzoate + all-trans-Hexaprenyl diphosphate => PPi + H+ + 3-Hexaprenyl-4-hydroxybenzoate in the cytosol. rxn03894 (EC 2.5.1.39), no gene assigned.
- 4-Hydroxybenzoate + Solanesyl diphosphate => PPi + H+ + Nonaprenyl-4-hydroxybenzoate in the cytosol. solanesyl-diphosphate:4-hydroxybenzoate nonaprenyltransferase (EC 2.5.1.39), no gene assigned.
- S-Adenosyl-L-methionine + 2-Octaprenyl-6-methoxy-1,4-benzoquinol => H+ + S-Adenosyl-homocysteine + 2-Octaprenyl3-methyl-6-methoxy- 1,4-benzoquinol in the cytosol. 2-Octaprenyl-6-methoxy-benzoquinol methylase (EC 2.1.1.201), encoded by NZ_CP042582_1_5861525_5860770.
- Farnesyldiphosphate + 7 Isopentenyldiphosphate => 7 PPi + 7 H+ + all trans Decaprenyl diphosphate in the cytosol. (2E,6E)-farnesyl-diphosphate:isopentenyl-diphosphate farnesyltranstransferase (adding 7 isopentenyl units) (EC 2.5.1.91), no gene assigned.
- S-Adenosyl-L-methionine + 2-Polyprenyl-6-methoxy-1,4-benzoquinone => H+ + S-Adenosyl-homocysteine + 2-Polyprenyl-3-methyl-6-methoxy-1,4-benzoquinone in the cytosol. R08774 (EC 2.1.1.201), encoded by NZ_CP042582_1_5861525_5860770.